Non-homologous end-joining - Neomonachus schauinslandi (Hawaiian monk seal)
KEGG pathway nsu03450
Organism: Neomonachus schauinslandi (Hawaiian monk seal) (Eukaryotes > Animals > Mammals > Carnivora)
Projected from a reference pathway through KEGG orthologs, so not all of it need apply to this organism.
Class: Genetic Information Processing > Replication and repair

Genes
  DNTT (110589348): DNA nucleotidylexotransferase [K00977; EC 2.7.7.31]
  POLL (110589634): DNA polymerase lambda [K03512; EC 2.7.7.7, 4.2.99.-]
  POLM (110592614): DNA polymerase mu [K03513; EC 2.7.7.7]
  FEN1 (110576321): flap endonuclease 1 [K04799; EC 3.1.-.-]
  PRKDC (110578971): DNA-dependent protein kinase catalytic subunit isoform X1 [K06642; EC 2.7.11.1]
  LIG4 (110585879): DNA ligase 4 [K10777; EC 6.5.1.1]
  MRE11 (110570979): double-strand break repair protein MRE11 [K10865]
  110577359: double-strand break repair protein MRE11 [K10865]
  RAD50 (110590896): DNA repair protein RAD50 [K10866; EC 3.6.-.-]
  XRCC6 (110577955): X-ray repair cross-complementing protein 6 isoform X1 [K10884]
  XRCC5 (110591849): ATP-dependent DNA helicase 2 subunit 2 [K10885]
  XRCC4 (110589143): DNA-repair protein XRCC4 [K10886]
  DCLRE1C (110586580): DNA cross-link repair 1C protein [K10887; EC 3.1.-.-]
  NHEJ1 (110592209): non-homologous end-joining factor 1 [K10980]
